One subsystem of EMBL GEMs Fictibacillus phosphorivorans G25 29, a genome-scale metabolic model of Fictibacillus phosphorivorans G25 29: 24 reactions and 7 genes.
The model file names no subsystems; reactions are grouped by the subsystem or pathway that their identifiers have in BiGG, VMH, KEGG or MetaCyc, so a group may be only a fragment of its pathway.

reaction | equation | compartment | EC | gene rule | PMID
Chloride transport out via proton antiport (2:1) (periplasm) | H+ [cytosol] + 2 Chloride [periplasm] → 2 Chloride [cytosol] + H+ [periplasm] | several | - | - | -
Iron (II) transport via ABC system (periplasm) | ATP [cytosol] + H2O [cytosol] + Fe2+ [periplasm] → ADP [cytosol] + Fe2+ [cytosol] + H+ [cytosol] + Phosphate [cytosol] | several | - | WP_066394319.1 | -
Iron (+2) transport in via permease (no H+) | Fe2+ [periplasm] → Fe2+ [cytosol] | several | - | WP_066395920.1 | -
Iron (III) transport via ABC system (periplasm to cytoplasm) | ATP [cytosol] + H2O [cytosol] + Fe3+ [periplasm] → ADP [cytosol] + Fe3+ [cytosol] + H+ [cytosol] + Phosphate [cytosol] | several | 3.6.3.30 | WP_066395466.1 and WP_066397074.1 and WP_066400265.1 | -
Fe-enterobactin transport via ABC system (periplasm) | ATP [cytosol] + H2O [cytosol] + Fe-enterobactin [periplasm] → ADP [cytosol] + Fe-enterobactin [cytosol] + H+ [cytosol] + Phosphate [cytosol] | several | 3.6.3.34 | - | -
Fe-enterobactin reduction (Fe(III)-unloading) | 2 Fe-enterobactin + Reduced riboflavin → 2 Enterochelin + 2 Fe2+ + 2 H+ + Riboflavin | cytosol | - | - | -
Enterochelin transport (secretion periplasm) | Enterochelin [periplasm] + H+ [periplasm] → H+ [cytosol] + Enterochelin [extracellular space] | several | - | - | -
Mercury (Hg+2) ABC transporter (periplasm) | ATP [cytosol] + H2O [cytosol] + Hg2+ [cytosol] → ADP [cytosol] + H+ [cytosol] + Phosphate [cytosol] + Hg2+ [periplasm] | several | - | WP_066391584.1 | -
Magnesium (Mg+2) ABC transporter (ubtake, periplasm) | ATP [cytosol] + H2O [cytosol] + Magnesium [periplasm] → ADP [cytosol] + H+ [cytosol] + Magnesium [cytosol] + Phosphate [cytosol] | several | 3.6.3.2 | WP_066394032.1 | -
Manganese transport in via permease (no H+) | Mn2+ [periplasm] → Mn2+ [cytosol] | several | - | WP_066395920.1 | -
Molybdate transport via ABC system (periplasm) | ATP [cytosol] + H2O [cytosol] + Molybdate [periplasm] → ADP [cytosol] + H+ [cytosol] + Molybdate [cytosol] + Phosphate [cytosol] | several | 3.6.3.29 | - | -
Ammonia reversible transport (periplasm) | Ammonium [periplasm] ⇌ Ammonium [cytosol] | several | - | none (spontaneous) | -
Nickle (Ni+2) ABC transporter (periplasm) | ATP [cytosol] + H2O [cytosol] + Nickel [cytosol] → ADP [cytosol] + H+ [cytosol] + Phosphate [cytosol] + Nickel [periplasm] | several | 3.6.3.24 | WP_066391584.1 | -
Nitrate transport in via nitrite antiport (periplasm) | Nitrite [cytosol] + Nitrate [periplasm] → Nitrate [cytosol] + Nitrite [periplasm] | several | - | - | -
O2 transport via diffusion (periplasm) | O2 [periplasm] ⇌ O2 [cytosol] | several | - | none (spontaneous) | -
Sulfate transport in via proton symport (periplasm to cytoplasm) | H+ [periplasm] + Sulfate [periplasm] → H+ [cytosol] + Sulfate [cytosol] | several | - | - | -
Cadmium (Cd+2) ABC transporter (periplasm) | ATP [cytosol] + Cadmium [cytosol] + H2O [cytosol] → ADP [cytosol] + H+ [cytosol] + Phosphate [cytosol] + Cadmium [periplasm] | several | 3.6.3.46 | WP_066391584.1 | -
Cadmium (+2) transport in via permease (no H+) | Cadmium [periplasm] → Cadmium [cytosol] | several | - | WP_066395920.1 | -
Cobalt (Co+2) ABC transporter (periplasm) | ATP [cytosol] + Co2+ [cytosol] + H2O [cytosol] → ADP [cytosol] + H+ [cytosol] + Phosphate [cytosol] + Co2+ [periplasm] | several | - | WP_066391584.1 | -
Cobalt transport in via permease (no H+) | Co2+ [periplasm] → Co2+ [cytosol] | several | - | WP_066395920.1 | -
Copper (Cu+2) ABC transporter (periplasm) | ATP [cytosol] + Cu2+ [cytosol] + H2O [cytosol] → ADP [cytosol] + H+ [cytosol] + Phosphate [cytosol] + Cu2+ [periplasm] | several | 3.6.3.4 | WP_066391584.1 | -
Copper transport in via permease (no H+) | Cu2+ [periplasm] → Cu2+ [cytosol] | several | - | WP_066395920.1 | -
Zinc (Zn+2) ABC transporter, efflux (periplasm) | ATP [cytosol] + H2O [cytosol] + Zinc [cytosol] → ADP [cytosol] + H+ [cytosol] + Phosphate [cytosol] + Zinc [periplasm] | several | 3.6.3.5 | WP_066391584.1 | -
Zinc transport in via permease (no H+) | Zinc [periplasm] → Zinc [cytosol] | several | - | WP_066395920.1 | -

Subsystem: Inorganic Ion Transport and Metabolism